A KEGG organism pathway
Organism: Glycine max (soybean) (Eukaryotes > Plants > Eudicots > Pea family)
The steps and any description are KEGG's general ones. This genome's genes are matched to them by orthology.

[Genes]
* 100777767: heat shock cognate 70 kDa protein 2 [K03283]
* HSP70 (100782173): heat shock 70 kDa protein [K03283]
* 100783822: heat shock cognate 70 kDa protein 2 [K03283]
* 100787543: heat shock cognate 70 kDa protein 2 [K03283]
* 100788531: heat shock 70 kDa protein-like [K03283]
* 100789474: heat shock cognate 70 kDa protein 2 [K03283]
* 100789485: heat shock cognate 70 kDa protein 2 [K03283]
* 100790356: heat shock 70 kDa protein-like [K03283]
* 100795699: heat shock 70 kDa protein-like [K03283]
* 100798307: heat shock cognate 70 kDa protein 2 [K03283]
* 100798636: heat shock cognate 70 kDa protein 2 isoform X1 [K03283]
* 100800698: stromal 70 kDa heat shock-related protein, chloroplastic [K03283]
* 100804917: heat shock cognate 70 kDa protein 2-like [K03283]
* 100807713: stromal 70 kDa heat shock-related protein, chloroplastic isoform X1 [K03283]
* 100812707: heat shock cognate 70 kDa protein 2 [K03283]
* 100816111: heat shock 70 [K03283]
* 102667572: heat shock 70 kDa protein 4 [K03283]
* 102667578: heat shock 70 kDa protein 4-like [K03283]
* 121173324: heat shock 70 kDa protein-like [K03283]
* 100783576: SNW/SKI-interacting protein A-like [K06063]
* GAMYB-binding protein (732608): K06063 SNW domain-containing protein 1 [K06063]
* CYP21 (100305521): peptidyl-prolyl cis-trans isomerase CYP21 [K09567; EC 5.2.1.8]
* CYP22 (100813835): peptidyl-prolyl cis-trans isomerase CYP22 [K09567; EC 5.2.1.8]
* CYP57 (102660734): peptidyl-prolyl cis-trans isomerase CYP22 [K09567; EC 5.2.1.8]
* 100527039: pre-mRNA-processing factor 19 homolog 2 [K10599; EC 2.3.2.27]
* 100800213: pre-mRNA-processing factor 19 [K10599; EC 2.3.2.27]
* 100780500: small nuclear ribonucleoprotein-associated protein B [K11086]
* 100786807: small nuclear ribonucleoprotein-associated protein B [K11086]
* 100778485: uncharacterized protein LOC100778485 [K11087]
* 100792809: small nuclear ribonucleoprotein SmD1a [K11087]
* 100793721: small nuclear ribonucleoprotein SmD1a [K11087]
* 100819089: uncharacterized protein LOC100819089 [K11087]
* 100305856: uncharacterized protein LOC100305856 [K11088]
* 100790315: small nuclear ribonucleoprotein SmD3b [K11088]
* 100500002: putative spliceosomal protein U1A [K11091]
* 100777062: U1 small nuclear ribonucleoprotein A [K11091]
* 100779162: U2 small nuclear ribonucleoprotein A'-like [K11092]
* 100803110: uncharacterized protein LOC100803110 [K11092]
* 100800903: U1 small nuclear ribonucleoprotein 70 kDa isoform X1 [K11093]
* 100814484: U1 small nuclear ribonucleoprotein 70 kDa isoform X2 [K11093]
* 100499914: uncharacterized protein LOC100499914 [K11094]
* 100805822: uncharacterized protein LOC100805822 [K11094]
* 100790892: U1 small nuclear ribonucleoprotein C isoform X2 [K11095]
* 100795821: U1 small nuclear ribonucleoprotein C [K11095]
* 100500203: putative small nuclear ribonucleoprotein Sm D2 [K11096]
* 100792526: small nuclear ribonucleoprotein Sm D2 [K11096]
* 100793233: uncharacterized protein LOC100793233 [K11096]
* 100306304: small nuclear ribonucleoprotein E [K11097]
* 100500256: small nuclear ribonucleoprotein E [K11097]
* 100807929: small nuclear ribonucleoprotein E [K11097]
* 100816107: small nuclear ribonucleoprotein E [K11097]
* 100305783: probable small nuclear ribonucleoprotein F [K11098]
* 100499965: probable small nuclear ribonucleoprotein F [K11098]
* 100305530: probable small nuclear ribonucleoprotein G [K11099]
* 100500333: probable small nuclear ribonucleoprotein G [K11099]
* 100799718: probable small nuclear ribonucleoprotein G isoform X1 [K11099]
* 100785682: SART-1 family protein DOT2 isoform X3 [K11984]
* 100787646: SART-1 family protein DOT2 isoform X1 [K11984]
* 100793984: SART-1 family protein DOT2 [K11984]
* 100305778: Sm_like superfamily protein [K12621]
* 102665888: sm-like protein LSM2 [K12621]
* 100306547: uncharacterized protein LOC100306547 [K12622]
* 100499782: uncharacterized protein LOC100499782 [K12622]
* 100500134: small nuclear ribonucleoprotein family protein [K12623]
* 100786834: small nuclear RNP family protein [K12623]
* 100795851: sm-like protein LSM4 isoform X2 [K12623]
* 100815676: putative sm-like protein LSM4 [K12623]
* 100306359: sm-like protein LSM5 isoform X2 [K12624]
* 100527929: sm-like protein LSM5 [K12624]
* 100306112: uncharacterized protein LOC100306112 [K12625]
* 100797765: sm-like protein LSM6A [K12625]
* 100306498: uncharacterized protein LOC100306498 [K12626]
* 100789536: sm-like protein LSM7 [K12626]
* 100807381: sm-like protein LSM7 [K12626]
* 100305829: uncharacterized protein LOC100305829 [K12627]
* 100809048: sm-like protein LSM8 [K12627]
* 100788948: U4/U6 small nuclear ribonucleoprotein PRP4-like protein [K12662]
* 100800927: U4/U6 small nuclear ribonucleoprotein PRP4-like protein [K12662]
* CYP15 (100500406): peptidyl-prolyl cis-trans isomerase GmCYP15 [K12733; EC 5.2.1.8]
* CYP13 (100786302): peptidyl-prolyl cis-trans isomerase GmCYP13 [K12733; EC 5.2.1.8]
* 100776220: UBP1-associated protein 2C [K12741]
* 100776344: uncharacterized protein LOC100776344 [K12741]
* 100782808: glycine-rich RNA-binding protein blt801 [K12741]
* 100783742: UBP1-associated protein 2B [K12741]
* 100784200: UBP1-associated protein 2A [K12741]
* 100792637: UBP1-associated protein 2B [K12741]
* 100793209: uncharacterized protein LOC100793209 [K12741]
* 100794097: UBP1-associated protein 2C [K12741]
* 100799124: uncharacterized protein LOC100799124 [K12741]
* 100801373: heterogeneous nuclear ribonucleoprotein A3 homolog 2 [K12741]
* 100801928: glycine-rich cell wall structural protein 1.8 isoform X1 [K12741]
* 100802911: UBP1-associated protein 2C [K12741]
* 100804230: UBP1-associated protein 2C [K12741]
* 100807155: glycine-rich RNA-binding protein 4, mitochondrial [K12741]
* 100813165: glycine-rich RNA-binding protein 3, mitochondrial isoform X1 [K12741]
* 100814490: heterogeneous nuclear ribonucleoprotein A3 [K12741]
* 100816590: UBP1-associated protein 2C [K12741]
* 100818080: heterogeneous nuclear ribonucleoprotein 1 isoform X1 [K12741]
* 100818300: glycine-rich RNA-binding protein 4, mitochondrial isoform X1 [K12741]
* 100819802: UBP1-associated protein 2A [K12741]
* 113001701: glycine-rich RNA-binding protein 3, mitochondrial isoform X1 [K12741]
* 100784306: DEAD-box ATP-dependent RNA helicase 42 [K12811; EC 5.6.2.7]
* 100806467: DEAD-box ATP-dependent RNA helicase 42 [K12811; EC 5.6.2.7]
* 100785358: DEAD-box ATP-dependent RNA helicase 15 [K12812; EC 5.6.2.7]
* 100796232: DEAD-box ATP-dependent RNA helicase 15 isoform X2 [K12812; EC 5.6.2.7]
* 100799082: DEAD-box ATP-dependent RNA helicase 15 [K12812; EC 5.6.2.7]
* 100808957: DEAD-box ATP-dependent RNA helicase 15 [K12812; EC 5.6.2.7]
* 100791029: pre-mRNA-splicing factor ATP-dependent RNA helicase DEAH1 [K12813; EC 5.6.2.6]
* 100809559: pre-mRNA-splicing factor ATP-dependent RNA helicase DEAH1 isoform X2 [K12813; EC 5.6.2.6]
* 100804199: pre-mRNA-splicing factor ATP-dependent RNA helicase DEAH7 isoform X1 [K12815; EC 5.6.2.6]
* 100817761: pre-mRNA-splicing factor ATP-dependent RNA helicase DEAH7 [K12815; EC 5.6.2.6]
* 100778138: pre-mRNA-processing factor 17 isoform X2 [K12816]
* 100816419: pre-mRNA-processing factor 17 [K12816]
* 100785799: pre-mRNA-splicing factor 18 [K12817]
* 100798833: pre-mRNA-splicing factor 18 [K12817]
* 100781090: probable pre-mRNA-splicing factor ATP-dependent RNA helicase DEAH5 [K12818; EC 5.6.2.6]
* 100782527: pre-mRNA-splicing factor ATP-dependent RNA helicase DEAH10 isoform X1 [K12818; EC 5.6.2.6]
* 100790809: probable pre-mRNA-splicing factor ATP-dependent RNA helicase DEAH5 isoform X2 [K12818; EC 5.6.2.6]
* 100793583: probable pre-mRNA-splicing factor ATP-dependent RNA helicase DEAH4 [K12818; EC 5.6.2.6]
* 100806464: ATP-dependent RNA helicase DEAH12, chloroplastic [K12818; EC 5.6.2.6]
* HELRP (100810008): ATP-dependent RNA helicase DEAH12, chloroplastic [K12818; EC 5.6.2.6]
* 100815173: probable pre-mRNA-splicing factor ATP-dependent RNA helicase DEAH5 [K12818; EC 5.6.2.6]
* 100815345: pre-mRNA-splicing factor ATP-dependent RNA helicase DEAH10 isoform X1 [K12818; EC 5.6.2.6]
* 100778457: pre-mRNA-splicing factor SLU7-A [K12819]
* 100797503: pre-mRNA-splicing factor SLU7-A [K12819]
* 100807162: probable pre-mRNA-splicing factor ATP-dependent RNA helicase DEAH2 [K12820; EC 5.6.2.6]
* 100817506: probable pre-mRNA-splicing factor ATP-dependent RNA helicase DEAH2 [K12820; EC 5.6.2.6]
* 100819776: probable pre-mRNA-splicing factor ATP-dependent RNA helicase DEAH2 isoform X1 [K12820; EC 5.6.2.6]
* 100777778: pre-mRNA-processing protein 40A isoform X1 [K12821]
* 100796870: pre-mRNA-processing protein 40A isoform X2 [K12821]
* 100806019: pre-mRNA-processing protein 40A isoform X1 [K12821]
* 100819928: pre-mRNA-processing protein 40A isoform X1 [K12821]
* 100803051: RNA-binding protein 25 isoform X1 [K12822]
* 100809428: RNA-binding protein 25 isoform X1 [K12822]
* 100777610: DEAD-box ATP-dependent RNA helicase 30 [K12823; EC 5.6.2.7]
* 100781619: DEAD-box ATP-dependent RNA helicase 20 [K12823; EC 5.6.2.7]
* 100786511: DEAD-box ATP-dependent RNA helicase 46 isoform X2 [K12823; EC 5.6.2.7]
* 100787545: DEAD-box ATP-dependent RNA helicase 20 isoform X1 [K12823; EC 5.6.2.7]
* 100790464: DEAD-box ATP-dependent RNA helicase 20 [K12823; EC 5.6.2.7]
* 100806371: DEAD-box ATP-dependent RNA helicase 40 [K12823; EC 5.6.2.7]
* 100807830: DEAD-box ATP-dependent RNA helicase 40 [K12823; EC 5.6.2.7]
* 100816455: DEAD-box ATP-dependent RNA helicase 46 isoform X2 [K12823; EC 5.6.2.7]
* 100817092: DEAD-box ATP-dependent RNA helicase 30 [K12823; EC 5.6.2.7]
* 100818387: DEAD-like helicases superfamily protein [K12823; EC 5.6.2.7]
* 100806139: pre-mRNA-processing protein 40C isoform X1 [K12824]
* 100815386: pre-mRNA-processing protein 40C isoform X1 [K12824]
* 100816454: pre-mRNA-processing protein 40C isoform X2 [K12824]
* 100786120: probable splicing factor 3A subunit 1 [K12825]
* 100790309: probable splicing factor 3A subunit 1 [K12825]
* 100794736: probable splicing factor 3A subunit 1 [K12825]
* 100797261: probable splicing factor 3A subunit 1 [K12825]
* 100791333: splicing factor 3A subunit 2 isoform X2 [K12826]
* 100818114: splicing factor 3A subunit 2 isoform X2 [K12826]
* 100815393: splicing factor SF3a60 homolog [K12827]
* 100820038: splicing factor SF3a60 homolog [K12827]
* 100785889: splicing factor 3B subunit 1-like [K12828]
* 100810599: LOW QUALITY PROTEIN: splicing factor 3B subunit 1 [K12828]
* 100797656: splicing factor 3B subunit 2 isoform X2 [K12829]
* 100810640: splicing factor 3B subunit 2 [K12829]
* 100815606: splicing factor 3B subunit 2 [K12829]
* 102663030: splicing factor 3B subunit 2-like [K12829]
* 100775785: spliceosome-associated protein 130 A [K12830]
* 100799711: splicing factor 3B subunit 3 isoform X3 [K12830]
* 100800457: spliceosome-associated protein 130 A [K12830]
* 100806799: splicing factor 3B subunit 3 isoform X1 [K12830]
* 100784506: phosphatidylinositol-glycan biosynthesis class F protein isoform X1 [K12831]
* 100784532: splicing factor 3B subunit 4-like [K12831]
* 100791039: splicing factor 3B subunit 4 [K12831]
* 100792707: splicing factor 3B subunit 4 [K12831]
* 100803118: splicing factor 3B subunit 4 isoform X1 [K12831]
* 100305893: uncharacterized protein At4g14342 isoform X2 [K12832]
* 100817663: uncharacterized protein At4g14342 [K12832]
* 100783741: splicing factor 3B subunit 6-like protein [K12833]
* 100802877: splicing factor 3B subunit 6-like protein [K12833]
* 100305969: uncharacterized protein LOC100305969 [K12834]
* 100777021: PHD finger-like domain-containing protein 5A [K12834]
* 100805571: DEAD-box ATP-dependent RNA helicase 24 [K12835; EC 5.6.2.7]
* 100814854: DEAD-box ATP-dependent RNA helicase 24 [K12835; EC 5.6.2.7]
* 100783847: splicing factor U2af small subunit B [K12836]
* 100792507: splicing factor U2af small subunit A [K12836]
* 100794975: splicing factor U2af small subunit B [K12836]
* 100799606: splicing factor U2af small subunit B [K12836]
* 100811622: splicing factor U2af small subunit B [K12836]
* 100779915: splicing factor U2af large subunit A isoform X1 [K12837]
* 100793801: splicing factor U2af large subunit B isoform X1 [K12837]
* 100810537: uncharacterized protein LOC100810537 [K12837]
* 100795070: survival of motor neuron-related-splicing factor 30 isoform X1 [K12839]
* 100807248: survival of motor neuron-related-splicing factor 30 [K12839]
* 100800998: DNA-damage-repair/toleration protein DRT111, chloroplastic [K12840]
* 100805487: DNA-damage-repair/toleration protein DRT111, chloroplastic [K12840]
* 100775729: protein RRC1 [K12842]
* 100776093: protein RRC1 [K12842]
* 100797535: protein RDM16 isoform X1 [K12843]
* 100802774: protein RDM16 isoform X1 [K12843]
* 100812519: protein RDM16 isoform X1 [K12843]
* 100792415: U4/U6 small nuclear ribonucleoprotein Prp31 homolog [K12844]
* 100818919: U4/U6 small nuclear ribonucleoprotein Prp31 homolog [K12844]
* 100305817: uncharacterized protein LOC100305817 [K12845]
* 100527424: uncharacterized protein LOC100527424 [K12845]
* 100798912: NHP2-like protein 1 [K12845]
* 100817627: NHP2-like protein 1 [K12845]
* 100791549: U4/U6.U5 small nuclear ribonucleoprotein 27 kDa protein-like [K12846]
* 100804021: U4/U6.U5 small nuclear ribonucleoprotein 27 kDa protein [K12846]
* 100792529: U4/U6.U5 tri-snRNP-associated protein 2 [K12847]
* 100792642: U4/U6.U5 tri-snRNP-associated protein 2 isoform X1 [K12847]
* 100527057: C2H2-type zinc finger domain-containing protein [K12848]
* 100795833: zinc finger matrin-type protein 2 [K12848]
* 100792466: pre-mRNA-splicing factor 38A-like protein [K12849]
* 100794094: pre-mRNA-splicing factor 38 [K12849]
* 100788237: pre-mRNA splicing factor SR-like 1 isoform X1 [K12850]
* 100793812: pre-mRNA splicing factor SR-like 1 isoform X1 [K12850]
* 100782529: 110 kDa U5 small nuclear ribonucleoprotein component CLO [K12852]
* 100783191: 110 kDa U5 small nuclear ribonucleoprotein component CLO [K12852]
* 100780515: DExH-box ATP-dependent RNA helicase DExH12 [K12854; EC 5.6.2.6]
* 100816176: DExH-box ATP-dependent RNA helicase DExH12 [K12854; EC 5.6.2.6]
* 100779042: protein STABILIZED1 [K12855]
* 100783360: protein STABILIZED1 [K12855]
* 100804026: pre-mRNA-processing-splicing factor 8A [K12856]
* 100814404: pre-mRNA-processing-splicing factor 8A [K12856]
* 100789793: uncharacterized protein LOC100789793 [K12857]
* 100803276: U5 small nuclear ribonucleoprotein 40 kDa protein-like [K12857]
* 100792810: DEAD-box ATP-dependent RNA helicase 21 [K12858; EC 5.6.2.7]
* 100799264: DEAD-box ATP-dependent RNA helicase 21 [K12858; EC 5.6.2.7]
* 100780423: thioredoxin-like protein YLS8 isoform X1 [K12859]
* 100792141: thioredoxin-like protein YLS8 [K12859]
* DIM1 (547722): DIM protein [K12859]
* 100790369: cell division cycle 5-like protein isoform X2 [K12860]
* 100801352: cell division cycle 5-like protein isoform X1 [K12860]
* 100777152: pre-mRNA-splicing factor SPF27 homolog [K12861]
* 100783349: pre-mRNA-splicing factor SPF27 homolog [K12861]
* 100775526: protein pleiotropic regulatory locus 1 [K12862]
* 100782357: protein pleiotropic regulatory locus 1 isoform X1 [K12862]
* 100790612: Cwf15 / Cwc15 cell cycle control family protein [K12863]
* 100806229: protein CWC15 homolog [K12863]
* 100788964: beta-catenin-like protein 1 [K12864]
* 100800064: uncharacterized protein LOC100800064 [K12864]
* 100779869: uncharacterized protein LOC100779869 isoform X1 [K12865]
* 100781026: pre-mRNA-splicing factor SYF1 [K12867]
* 100810456: pre-mRNA-splicing factor SYF1 [K12867]
* 100787714: pre-mRNA-splicing factor syf2-like [K12868]
* 100811651: pre-mRNA-splicing factor syf2 [K12868]
* 100791616: crooked neck-like protein 1 [K12869]
* 100811745: crooked neck-like protein 1 [K12869]
* 100778539: pre-mRNA-splicing factor ISY1 homolog [K12870]
* 100783606: pre-mRNA-splicing factor ISY1 homolog [K12870]
* 100813312: pre-mRNA-splicing factor ISY1 homolog [K12870]
* 100306131: cwf18 domain-containing protein [K12871]
* 100527227: uncharacterized protein LOC100527227 [K12871]
* 100779917: zinc finger CCCH domain-containing protein 40 [K12872]
* 100789382: zinc finger CCCH domain-containing protein 40 [K12872]
* 100305597: uncharacterized protein LOC100305597 [K12873]
* 100527276: G10 family protein [K12873]
* 100814888: protein BUD31 homolog 2 isoform X1 [K12873]
* 100778665: RNA helicase aquarius isoform X1 [K12874]
* 100807042: RNA helicase aquarius isoform X1 [K12874]
* 100786288: apoptotic chromatin condensation inducer in the nucleus [K12875]
* 100816245: apoptotic chromatin condensation inducer in the nucleus isoform X1 [K12875]
* 100527187: uncharacterized protein LOC100527187 [K12876]
* 100778595: RNA-binding protein Y14 [K12876]
* 100804377: RNA-binding protein Y14 [K12876]
* 100305742: protein mago nashi-like [K12877]
* 100499908: protein mago nashi homolog isoform 1 [K12877]
* 100813864: protein mago nashi homolog 2 [K12877]
* 100781333: THO complex subunit 1 [K12878]
* 100790946: THO complex subunit 2 isoform X1 [K12879]
* 100817413: THO complex subunit 2 isoform X1 [K12879]
* 100782507: THO complex subunit 3 [K12880]
* 100812126: THO complex subunit 3 [K12880]
* 100775827: THO complex subunit 4A [K12881]
* 100783362: THO complex subunit 4A [K12881]
* 100785926: THO complex subunit 4B isoform X2 [K12881]
* 100801491: THO complex subunit 4D [K12881]
* 100817317: THO complex subunit 4A [K12881]
* 100820344: THO complex subunit 4D isoform X1 [K12881]
* 100791079: nuclear cap-binding protein subunit 1 [K12882]
* 100811738: nuclear cap-binding protein subunit 1 [K12882]
* 100776217: nuclear cap-binding protein subunit 2 [K12883]
* 100789535: nuclear cap-binding protein subunit 2-like protein [K12883]
* 100786491: pre-mRNA-splicing factor SF2-like [K12890]
* 100789847: serine/arginine-rich-splicing factor SR34 isoform X2 [K12890]
* 100794282: serine/arginine-rich splicing factor SR30 isoform X1 [K12890]
* 100796900: uncharacterized protein LOC100796900 [K12890]
* 100800653: serine/arginine-rich splicing factor SR34A isoform X3 [K12890]
* 100778928: serine/arginine-rich splicing factor SC35 [K12891]
* 100804370: serine/arginine-rich splicing factor SC35-like protein [K12891]
* 102669651: uncharacterized protein LOC102669651 [K12891]
* 100781534: serine/arginine-rich splicing factor RS40 isoform X1 [K12893]
* 100796509: uncharacterized protein LOC100796509 [K12893]
* 100797709: serine/arginine-rich splicing factor RS31 isoform X1 [K12893]
* 100797778: serine/arginine-rich splicing factor RS41 isoform X1 [K12893]
* 100801043: serine/arginine-rich splicing factor RS31 isoform X1 [K12893]
* 100815452: serine/arginine-rich splicing factor RS41 isoform X1 [K12893]
* 100776329: serine/arginine-rich splicing factor RSZ21-like [K12896]
* 100789337: serine/arginine-rich splicing factor RS2Z32 isoform X1 [K12896]
* 100789862: serine/arginine-rich splicing factor RS2Z32 isoform X1 [K12896]
* 100790689: serine/arginine-rich splicing factor 7-like isoform 1 [K12896]
* 100796961: serine/arginine-rich splicing factor RSZ22 isoform X1 [K12896]
* 100812698: serine/arginine-rich splicing factor RS2Z32 isoform X1 [K12896]
* 100813237: RNA recognition motif-containing protein [K12896]
* 100813882: serine/arginine-rich splicing factor RSZ21 isoform X2 [K12896]
* 100499944: RNA-binding (RRM/RBD/RNP motifs) family protein [K12897]
* 100527350: RNA recognition motif-containing protein [K12897]
* 100798472: serine/arginine-rich splicing factor SR45a [K12897]
* 100800398: serine/arginine-rich splicing factor SR45a [K12897]
* 100802834: serine/arginine-rich splicing factor SR45a [K12897]
* 100775883: serine/arginine-rich SC35-like splicing factor SCL30A [K12900]
* 100779321: RNA recognition motif-containing protein [K12900]
* 100788749: serine/arginine-rich SC35-like splicing factor SCL28 isoform X1 [K12900]
* 100792397: serine/arginine-rich SC35-like splicing factor SCL30 [K12900]
* 100795738: RNA recognition motif-containing protein [K12900]
* 100804294: serine/arginine-rich SC35-like splicing factor SCL30 [K12900]
* 100816913: uncharacterized protein LOC100816913 [K12900]
* 100795032: eukaryotic initiation factor 4A-3 [K13025; EC 5.6.2.7]
* 100800020: eukaryotic initiation factor 4A-3 [K13025; EC 5.6.2.7]
* 100777227: splicing factor 1 isoform X1 [K13095]
* 100800982: splicing factor-like protein 1 [K13095]
* 100818518: splicing factor-like protein 1 [K13095]
* 102668428: splicing factor 1 isoform X1 [K13095]
* 100778472: transcription initiation factor TFIID subunit 15b [K13098]
* 100782124: transcription initiation factor TFIID subunit 15b [K13098]
* 100813547: transcription initiation factor TFIID subunit 15b [K13098]
* 100819953: transcription initiation factor TFIID subunit 15b [K13098]
* 100784934: protein MOS2 [K13101]
* 100784983: protein MOS2 [K13101]
* 100783213: BUD13 homolog [K13106]
* 100792988: RNA recognition motif and zinc finger domain-containing protein [K13107]
* 100814734: zinc finger CCCH domain-containing protein 25 [K13107]
* 100780414: FHA domain-containing protein DDL isoform X1 [K13108]
* 100812104: FHA domain-containing protein DDL isoform X1 [K13108]
* 100775509: THO complex subunit 5A [K13174]
* 100781588: THO complex subunit 5B isoform X2 [K13174]
* 100813001: THO complex subunit 5B isoform X1 [K13174]
* 100816115: THO complex subunit 5A [K13174]
* 100820024: WD40 domain-containing protin [K13175]
* 100305782: uncharacterized protein LOC100305782 [K13176]
* 100783192: THO complex subunit 7A [K13176]
* 112997929: U1 spliceosomal RNA [K14276]
* 112998263: U1 spliceosomal RNA [K14276]
* 112998884: U1 spliceosomal RNA [K14276]
* 113000035: U1 spliceosomal RNA [K14276]
* 113000046: U1 spliceosomal RNA [K14276]
* 113000240: U1 spliceosomal RNA [K14276]
* 113000251: U1 spliceosomal RNA [K14276]
* 113000302: U1 spliceosomal RNA [K14276]
* 113000313: U1 spliceosomal RNA [K14276]
* 113000324: U1 spliceosomal RNA [K14276]
* 113000335: U1 spliceosomal RNA [K14276]
* 113000635: U1 spliceosomal RNA [K14276]
* 113000636: U1 spliceosomal RNA [K14276]
* 113000637: U1 spliceosomal RNA [K14276]
* 113000638: U1 spliceosomal RNA [K14276]
* 113001255: U1 spliceosomal RNA [K14276]
* 113001261: U1 spliceosomal RNA [K14276]
* 113001325: U1 spliceosomal RNA [K14276]
* 113001336: U1 spliceosomal RNA [K14276]
* 113001347: U1 spliceosomal RNA [K14276]
* 113001358: U1 spliceosomal RNA [K14276]
* 113002039: U1 spliceosomal RNA [K14276]
* 113002209: U1 spliceosomal RNA [K14276]
* 113002231: U1 spliceosomal RNA [K14276]
* 113002428: U1 spliceosomal RNA [K14276]
* 113002439: U1 spliceosomal RNA [K14276]
* 113002450: U1 spliceosomal RNA [K14276]
* 113002501: U1 spliceosomal RNA [K14276]
* 113002512: U1 spliceosomal RNA [K14276]
* 113002523: U1 spliceosomal RNA [K14276]
* 112997820: U2 spliceosomal RNA [K14277]
* 112997924: U2 spliceosomal RNA [K14277]
* 112998204: U2 spliceosomal RNA [K14277]
* 112998285: U2 spliceosomal RNA [K14277]
* 112998296: U2 spliceosomal RNA [K14277]
* 112998885: U2 spliceosomal RNA [K14277]
* 112999456: U2 spliceosomal RNA [K14277]
* 112999679: U2 spliceosomal RNA [K14277]
* 112999996: U2 spliceosomal RNA [K14277]
* 113000007: U2 spliceosomal RNA [K14277]
* 113000018: U2 spliceosomal RNA [K14277]
* 113000028: U2 spliceosomal RNA [K14277]
* 113000057: U2 spliceosomal RNA [K14277]
* 113000068: U2 spliceosomal RNA [K14277]
* 113000262: U2 spliceosomal RNA [K14277]
* 113000639: U2 spliceosomal RNA [K14277]
* 113000640: U2 spliceosomal RNA [K14277]
* 113000641: U2 spliceosomal RNA [K14277]
* 113000865: U2 spliceosomal RNA [K14277]
* 113000937: U2 spliceosomal RNA [K14277]
* 113001032: U2 spliceosomal RNA [K14277]
* 113001091: U2 spliceosomal RNA [K14277]
* 113001283: U2 spliceosomal RNA [K14277]
* 113001294: U2 spliceosomal RNA [K14277]
* 113001305: U2 spliceosomal RNA [K14277]
* 113001596: U2 spliceosomal RNA [K14277]
* 113001707: U2 spliceosomal RNA [K14277]
* 113001771: U2 spliceosomal RNA [K14277]
* 113002050: U2 spliceosomal RNA [K14277]
* 113002061: U2 spliceosomal RNA [K14277]
* 113002072: U2 spliceosomal RNA [K14277]
* 113002242: U2 spliceosomal RNA [K14277]
* 113002483: U2 spliceosomal RNA [K14277]
* 113002487: U2 spliceosomal RNA [K14277]
* 113002488: U2 spliceosomal RNA [K14277]
* 113002489: U2 spliceosomal RNA [K14277]
* 113002492: U2 spliceosomal RNA [K14277]
* 112998000: U4 spliceosomal RNA [K14278]
* 112998236: U4 spliceosomal RNA [K14278]
* 112998247: U4 spliceosomal RNA [K14278]
* 112998888: U4 spliceosomal RNA [K14278]
* 112999640: U4 spliceosomal RNA [K14278]
* 113000029: U4 spliceosomal RNA [K14278]
* 113000284: U4 spliceosomal RNA [K14278]
* 113000810: U4 spliceosomal RNA [K14278]
* 113000887: U4 spliceosomal RNA [K14278]
* 113001326: U4 spliceosomal RNA [K14278]
* 113001504: U4 spliceosomal RNA [K14278]
* 113001975: U4 spliceosomal RNA [K14278]
* 113002494: U4 spliceosomal RNA [K14278]
* 112997936: U5 spliceosomal RNA [K14279]
* 112997948: U5 spliceosomal RNA [K14279]
* 112997982: U5 spliceosomal RNA [K14279]
* 112997994: U5 spliceosomal RNA [K14279]
* 112998006: U5 spliceosomal RNA [K14279]
* 112998258: U5 spliceosomal RNA [K14279]
* 112998259: U5 spliceosomal RNA [K14279]
* 112998634: U5 spliceosomal RNA [K14279]
* 112998889: U5 spliceosomal RNA [K14279]
* 112998891: U5 spliceosomal RNA [K14279]
* 112998892: U5 spliceosomal RNA [K14279]
* 112998893: U5 spliceosomal RNA [K14279]
* 112999467: U5 spliceosomal RNA [K14279]
* 112999651: U5 spliceosomal RNA [K14279]
* 112999662: U5 spliceosomal RNA [K14279]
* 112999672: U5 spliceosomal RNA [K14279]
* 112999824: U5 spliceosomal RNA [K14279]
* 113000643: U5 spliceosomal RNA [K14279]
* 113000644: U5 spliceosomal RNA [K14279]
* 113000645: U5 spliceosomal RNA [K14279]
* 113000646: U5 spliceosomal RNA [K14279]
* 113000821: U5 spliceosomal RNA [K14279]
* 113000832: U5 spliceosomal RNA [K14279]
* 113000843: U5 spliceosomal RNA [K14279]
* 113001515: U5 spliceosomal RNA [K14279]
* 113001986: U5 spliceosomal RNA [K14279]
* 113001997: U5 spliceosomal RNA [K14279]
* 113002253: U5 spliceosomal RNA [K14279]
* 113002500: U5 spliceosomal RNA [K14279]
* 113002502: U5 spliceosomal RNA [K14279]
* 112997960: U6 spliceosomal RNA [K14280]
* 112998058: U6 spliceosomal RNA [K14280]
* 112998645: U6 spliceosomal RNA [K14280]
* 112998894: U6 spliceosomal RNA [K14280]
* 112999673: U6 spliceosomal RNA [K14280]
* 112999674: U6 spliceosomal RNA [K14280]
* 112999854: U6 spliceosomal RNA [K14280]
* 112999865: U6 spliceosomal RNA [K14280]
* 113000501: U6 spliceosomal RNA [K14280]
* 113000502: U6 spliceosomal RNA [K14280]
* 113000503: U6 spliceosomal RNA [K14280]
* 113000647: U6 spliceosomal RNA [K14280]
* 113001537: U6 spliceosomal RNA [K14280]
* 113001548: U6 spliceosomal RNA [K14280]
* 113002008: U6 spliceosomal RNA [K14280]
* 113002504: U6 spliceosomal RNA [K14280]
* 100779273: pre-mRNA-splicing factor CWC25 homolog [K28450]
* 100796664: pre-mRNA-splicing factor CWC25 homolog [K28450]
* 100816349: uncharacterized protein LOC100816349 [K28527]
* 100817564: splicing factor YJU2 [K28527]

The pathway described above: Spliceosome - Glycine max (soybean)
KEGG pathway gmx03040
Class: Genetic Information Processing > Transcription

After transcription, eukaryotic mRNA precursors contain protein-coding exons and noncoding introns. In the following splicing, introns are excised and exons are joined by a macromolecular complex, the spliceosome. The standard spliceosome is made up of five small nuclear ribonucleoproteins (snRNPs), U1, U2, U4, U5, and U6 snRNPs, and several spliceosome-associated proteins (SAPs). Spliceosomes are not a simple stable complex, but a dynamic family of particles that assemble on the mRNA precursor and help fold it into a conformation that allows transesterification to proceed. Various spliceosome forms (e.g. A-, B- and C-complexes) have been identified.

[References]
* Wahl MC et al. The spliceosome: design principles of a dynamic RNP machine. Cell 136:701-18 (2009)
* Morris DP and Greenleaf AL. The splicing factor, Prp40, binds the phosphorylated carboxyl-terminal domain of RNA polymerase II. J Biol Chem 275:39935-43 (2000)
* Chen YI et al. Proteomic analysis of in vivo-assembled pre-mRNA splicing complexes expands the catalog of participating factors. Nucleic Acids Res 35:3928-44 (2007)
* Ritchie DB et al. Spliceosome structure: piece by piece. Biochim Biophys Acta 1789:624-33 (2009)
